A KEGG organism pathway
Organism: Pseudomonas frederiksbergensis (Prokaryotes > Bacteria > other Gammaproteobacteria > Pseudomonas)
The steps and any description are KEGG's general ones. This genome's genes are matched to them by orthology.

[Reactions]
  Trinitrotoluene => 4-Hydroxylamino-2,6-dinitrotoluene. Trinitrotoluene + 2 NADPH + 2 H+ <=> 4-Hydroxylamino-2,6-dinitrotoluene + 2 NADP+ + H2O (R08014, EC 1.-.-.-). Catalysed by N-ethylmaleimide reductase: PFAS1_24225, PFAS1_28670.
  Trinitrotoluene => 4-Hydroxylamino-2,6-dinitrotoluene. Trinitrotoluene + 2 NADH + 2 H+ <=> 4-Hydroxylamino-2,6-dinitrotoluene + 2 NAD+ + H2O (R08017, EC 1.-.-.-). Catalysed by N-ethylmaleimide reductase: PFAS1_24225, PFAS1_28670.
  Trinitrotoluene => 2-Hydroxylamino-4,6-dinitrotoluene. Trinitrotoluene + 2 NADH + 2 H+ <=> 2-Hydroxylamino-4,6-dinitrotoluene + 2 NAD+ + H2O (R08042, EC 1.-.-.-). Catalysed by N-ethylmaleimide reductase: PFAS1_24225, PFAS1_28670.
  2,4-Dinitrotoluene => 4-Methyl-5-nitrocatechol. 2,4-Dinitrotoluene + NADH + Oxygen + H+ <=> 4-Methyl-5-nitrocatechol + NAD+ + Nitrite (R09233, EC 1.14.12.24). Catalysed by naphthalene 1,2-dioxygenase ferredoxin component: PFAS1_28605; naphthalene 1,2-dioxygenase subunit alpha: PFAS1_28610; naphthalene 1,2-dioxygenase subunit beta: PFAS1_28615; naphthalene 1,2-dioxygenase ferredoxin reductase component: PFAS1_28600.

The pathway described above: Nitrotoluene degradation - Pseudomonas frederiksbergensis
KEGG pathway pfk00633
Class: Metabolism > Xenobiotics biodegradation and metabolism
